Type II secretion/Type IV pili in Pseudalkalibacillus hwajinpoensis KcN21-2

Genome GCF_020524205.2 (Bacilli); 4 of 27 orthologous groups present.

- FimT, Type IV pilus assembly protein FimT or FimU (COG4970): LC071_RS03775 (WP_226614205.1, 150 aa)
- GspE, Type II secretion system/type IV pilus assembly ATPase GspE/PulE/PilB (COG2804): LC071_RS03790 (WP_194222143.1, 360 aa)
- GspF, Type II secretion system/type IV pilus membrane platform protein GspF/PulF/PilC (COG1459): LC071_RS03785 (WP_226614208.1, 342 aa)
- GspO, Type II secretion system/type IV prepilin peptidase GspO/PulO/PilD (COG1989): LC071_RS05080 (WP_226614550.1, 251 aa)
Not found in this genome: EpsS (COG6003), GspC (COG3031), GspD (COG1450), GspL (COG4972), GspM (COG3166), GspN (COG6001), GspO (COG2165), GspS (COG6002), ComE (COG4796), PulJ (COG4795), PilO (COG3167), FimV (COG3170), PilA (COG4969), PilE (COG4968), PilF (COG3063), PilJ (COG6004), PilT (COG2805), PilV (COG4967), PilW (COG4966), PilX (COG4726), PilY1 (COG3419), PilX2 (COG6006), PilY2 (COG6005)
